Isoleucine Biosynthesis (SMP0399709, PW410729)

Organism: Plesiomonas shigelloides 302-73
Category: Metabolite Pathway / Metabolic
Propagated by homology from SMP0000838

Description:
Isoleucine biosynthesis begins with L-threonine from the threonine biosynthesis pathway. L-threonine interacts with threonine dehydratase biosynthetic releasing water, a hydrogen ion and (2Z)-2-aminobut-2-enoate. The latter is isomerized into a 2-iminobutanoate which interacts with water and a hydrogen ion spontaneously, resulting in the release of ammonium and 2-ketobutyric acid. 2-ketobutyric acid reacts with pyruvic acid and hydrogen ions through an acetohydroxybutanoate synthase / acetolactate synthase 2 resulting in carbon dioxide and (S)-2-Aceto-2-hydroxybutanoic acid. (S)-2-Aceto-2-hydroxybutanoic acid is reduced by an NADPH driven acetohydroxy acid isomeroreductase releasing NADP and acetohydroxy acid isomeroreductase. The latter compound is dehydrated by a dihydroxy acid dehydratase resulting in 3-methyl-2-oxovaleric acid. This compound reacts in a reversible reaction with L-glutamic acid through a Branched-chain-amino-acid aminotransferase resulting in oxoglutaric acid and L-isoleucine. L-isoleucine can also be transported into the cytoplasm through two different methods: a branched chain amino acid ABC transporter or a branched chain amino acid transporter BrnQy.

Proteins:
Phosphogluconate dehydratase; Aminodeoxychorismate lyase; Transporter; High-affinity branched-chain amino acid transport ATP-binding protein livG; ABC transporter

Genes in the diagram:
PLESHI_12800, ilvH, PLESHI_06007

Compounds and other labels in the diagram:
 (2Z)-2-aminobut-2-enoate; (R) 2,3-Dihydroxy-3-methylvalerate; (S)-2-Aceto-2-hydroxybutanoic acid; 2-iminobutanoate; 2-Keto-3-methyl-valerate; 2-Ketobutyric acid; 3-Methyl-2-oxovaleric acid; ABC Transporter; Adenosine diphosphate; Adenosine triphosphate; Amino acid; Ammonium; Carbon dioxide; Hydrogen Ion; L-Glutamic acid; L-Isoleucine; L-Threonine; NADP; NADPH; Oxoglutaric acid; Phosphate; Protein; Pyruvic acid; Sodium; Water

Reactions among these elements:
1.  (2Z)-2-aminobut-2-enoate => 2-iminobutanoate
2. 2-iminobutanoate + Water + Hydrogen Ion => Ammonium + 2-Ketobutyric acid
3. 3-Methyl-2-oxovaleric acid <=> 2-Keto-3-methyl-valerate